Fatty acid degradation - Megasphaera elsdenii
KEGG pathway med00071
Organism: Megasphaera elsdenii (Prokaryotes > Bacteria > other Bacillota > Megasphaera)
The steps and any description are KEGG's general ones. This genome's genes are matched to them by orthology.
Class: Metabolism > Lipid metabolism

Reactions:
* Hexanoyl-CoA => trans-Hex-2-enoyl-CoA. Hexanoyl-CoA + FAD <=> trans-Hex-2-enoyl-CoA + FADH2 (R04751, EC 1.3.8.1). Catalysed by butyryl-CoA dehydrogenase: MELS_0461, MELS_0747, MELS_2128.
* 3-Oxohexanoyl-CoA <=> Butanoyl-CoA + Acetyl-CoA. Acetyl-CoA + Butanoyl-CoA <=> CoA + 3-Oxohexanoyl-CoA (R01177, EC 2.3.1.9). Catalysed by acetyl-CoA C-acetyltransferase: MELS_1025, MELS_1026.
* Butanoyl-CoA => Crotonoyl-CoA. Butanoyl-CoA + FAD <=> FADH2 + Crotonoyl-CoA (R01175, EC 1.3.8.1). Catalysed by butyryl-CoA dehydrogenase: MELS_0461, MELS_0747, MELS_2128.
* Acetoacetyl-CoA <=> Acetyl-CoA. 2 Acetyl-CoA <=> CoA + Acetoacetyl-CoA (R00238, EC 2.3.1.9). Catalysed by acetyl-CoA C-acetyltransferase: MELS_1025, MELS_1026.
* Hexadecanoic acid <=> Palmitoyl-CoA. ATP + Hexadecanoic acid + CoA <=> AMP + Palmitoyl-CoA + Diphosphate (R01280, EC 6.2.1.3). Catalysed by long-chain-fatty-acid---CoA ligase: MELS_0349.
* Primary alcohol <=> Aldehyde. Primary alcohol + NAD+ <=> Aldehyde + NADH + H+ (R00623, EC 1.1.1.1). Catalysed by alcohol dehydrogenase: MELS_0410.
* Aldehyde <=> Fatty acid. Aldehyde + NAD+ + H2O <=> Fatty acid + NADH + H+ (R00631, EC 1.2.1.3). Catalysed by aldehyde dehydrogenase (NAD+): MELS_1156, MELS_2160.

Modules complete in this genome:
* beta-Oxidation, acyl-CoA synthesis (M00086)
